# Alanine, aspartate and glutamate metabolism - Wigglesworthia glossinidia endosymbiont of Glossina morsitans morsitan
KEGG pathway wgl00250
Organism: Wigglesworthia glossinidia endosymbiont of Glossina morsitans morsitan (Prokaryotes > Bacteria > Enterobacteria > Wigglesworthia)
Derived from the reference map by orthology, which does not show that the pathway is active here.
Class: Metabolism > Amino acid metabolism

Reactions:
L-Glutamate => L-Glutamine. ATP + L-Glutamate + Ammonia <=> ADP + Orthophosphate + L-Glutamine (R00253, EC 6.3.1.2). Catalysed by glutamine synthetase: glnA (WIGMOR_0155).
L-Glutamine => Ammonia + L-Glutamate. L-Glutamine + H2O <=> L-Glutamate + Ammonia (R00256, EC 6.3.5.5). Catalysed by carbamoyl-phosphate synthase large subunit: carB (WIGMOR_0025); carbamoyl-phosphate synthase small subunit: carA (WIGMOR_0026).
L-Glutamine => Carbamoyl phosphate. 2 ATP + L-Glutamine + HCO3- + H2O <=> 2 ADP + Orthophosphate + L-Glutamate + Carbamoyl phosphate (R00575, EC 6.3.5.5). Catalysed by carbamoyl-phosphate synthase large subunit: carB; carbamoyl-phosphate synthase small subunit: carA.
L-Glutamine => D-Glucosamine 6-phosphate. L-Glutamine + D-Fructose 6-phosphate <=> L-Glutamate + D-Glucosamine 6-phosphate (R00768, EC 2.6.1.16). Catalysed by glutamine---fructose-6-phosphate transaminase (isomerizing): glmS (WIGMOR_0011).
L-Glutamine => 5-Phosphoribosylamine. 5-Phosphoribosylamine + Diphosphate + L-Glutamate <=> L-Glutamine + 5-Phospho-alpha-D-ribose 1-diphosphate + H2O (R01072, EC 2.4.2.14). Catalysed by amidophosphoribosyltransferase: purF (WIGMOR_0460).
(S)-1-Pyrroline-5-carboxylate <=> L-Glutamate. (S)-1-Pyrroline-5-carboxylate + NAD+ + 2 H2O <=> L-Glutamate + NADH + H+ (R00707, EC 1.2.1.88). Catalysed by RHH-type transcriptional regulator, proline utilization regulon repressor / proline dehydrogenase / delta 1-pyrroline-5-carboxylate dehydrogenase: putA (WIGMOR_0327).
(S)-1-Pyrroline-5-carboxylate <=> L-Glutamate. (S)-1-Pyrroline-5-carboxylate + NADP+ + 2 H2O <=> L-Glutamate + NADPH + H+ (R00708, EC 1.2.1.88). Catalysed by RHH-type transcriptional regulator, proline utilization regulon repressor / proline dehydrogenase / delta 1-pyrroline-5-carboxylate dehydrogenase: putA.
L-Aspartate <=> Oxaloacetate. L-Aspartate + 2-Oxoglutarate <=> Oxaloacetate + L-Glutamate (R00355, EC 2.6.1.1). Catalysed by aspartate aminotransferase: aspC (WIGMOR_0664).
L-Aspartate => Fumarate. L-Aspartate <=> Fumarate + Ammonia (R00490, EC 4.3.1.1). Catalysed by aspartate ammonia-lyase: aspA (WIGMOR_0371).
L-Aspartate <=> L-Asparagine. ATP + L-Aspartate + L-Glutamine + H2O <=> AMP + Diphosphate + L-Asparagine + L-Glutamate (R00578, EC 6.3.5.4). Catalysed by asparagine synthase (glutamine-hydrolysing): asnB (WIGMOR_0157).
L-Aspartate => N6-(1,2-Dicarboxyethyl)-AMP. GTP + IMP + L-Aspartate <=> GDP + Orthophosphate + N6-(1,2-Dicarboxyethyl)-AMP (R01135, EC 6.3.4.4). Catalysed by adenylosuccinate synthase: purA (WIGMOR_0604).
N6-(1,2-Dicarboxyethyl)-AMP => Fumarate. N6-(1,2-Dicarboxyethyl)-AMP <=> Fumarate + AMP (R01083, EC 4.3.2.2). Catalysed by adenylosuccinate lyase: purB (WIGMOR_0109).
L-Aspartate => N-Carbamoyl-L-aspartate. Carbamoyl phosphate + L-Aspartate <=> Orthophosphate + N-Carbamoyl-L-aspartate (R01397, EC 2.1.3.2). Catalysed by aspartate carbamoyltransferase catalytic subunit: pyrB (WIGMOR_0298); aspartate carbamoyltransferase regulatory subunit: pyrI (WIGMOR_0154).
